293424.3 (emmamglass/bacterialvaginosis_interactions): Tyrosine metabolism
Organism: uncultured Gardnerella sp.
5 reactions and 4 genes.
The model file names no subsystems; reactions are grouped by the subsystem or pathway that their identifiers have in BiGG, VMH, KEGG or MetaCyc, so a group may be only a fragment of its pathway.
The model names genes by KEGG entries, such as mtv:RVBD_0781. These are probably homologs, not this organism's own genes.

- O2 + L-Dopa → 4-(L-Alanin-3-yl)-2-hydroxy-cis,cis-muconate 6-semialdehyde + H+ in the cytosol. 3,4-Dihydroxy-L-Phenylalanine:Oxygen 4,5-Oxidoreductase (Recyclizing) (EC 1.13.11.-, 1.13.11.29), encoded by mtv:RVBD_0781.
- p-hydroxyphenylpyruvate → 4-Hydroxy-enol-phenylpyruvate in the cytosol. 3-(4-Hydroxyphenyl)pyruvate keto-enol-isomerase (EC 5.3.2.1), encoded by pmf:P9303_17651.
- 5-Carboxy-2-oxohept-3-enedioate + H+ → CO2 + 2-Hydroxyhepta-2,4-dienedioate in the cytosol. 5-Oxopent-3-ene-1,2,5-tricarboxylate carboxy-lyase (EC 4.1.1.68), encoded by aad:TC41_0457.
- 2-Oxohept-3-enedioate ⇌ 2-Hydroxyhepta-2,4-dienedioate in the cytosol. rxn02885 (EC 5.3.2.M1, 5.3.3.-), encoded by aad:TC41_0457.
- 3,4-Dihydroxymandelaldehyde + NADH + H+ ⇌ 3,4-Dihydroxyphenylethyleneglycol + NAD in the cytosol. 3,4-Dihydroxyphenylglycolaldehyde Reductase (EC 1.1.1.1), encoded by gva:HMPREF0424_0254.